Organism: Ornithobacterium rhinotracheale DSM 15997. Proteins placed by automatic annotation (unreviewed entries).

Sub-pathway: D-glyceraldehyde 3-phosphate and acetaldehyde from 2-deoxy-alpha-D-ribose 1-phosphate
Step 2 of 2: deoxyribose-phosphate aldolase (EC 4.1.2.4). Genes: deoC (Ornrh_0624, I3ZYP1)
  2-deoxy-D-ribose 5-phosphate = D-glyceraldehyde 3-phosphate + acetaldehyde [RHEA:12821]

Pathway: 2-deoxy-D-ribose 1-phosphate degradation (carbohydrate degradation) in Ornithobacterium rhinotracheale DSM 15997.
